MapMan bin: Cell cycle organisation > organelle division > plastid division > peptidoglycan system > UDP-N-acetylmuramic acid formation > enzyme MurB
Species: Selaginella moellendorffii
Database: MapMan bin assignment (PLAZA 5.0)
Identifier: 13.6.1.8.1.2
Parent bin: Cell cycle organisation > organelle division > plastid division > peptidoglycan system > UDP-N-acetylmuramic acid formation

Genes assigned to this bin (1):
- SMO356G0307
